Antifolate resistance - Oryctolagus cuniculus (rabbit)
KEGG pathway ocu01523
Organism: Oryctolagus cuniculus (rabbit) (Eukaryotes > Animals > Mammals > Lagomorpha)
Genes are placed on KEGG's reference pathway by orthology. The organism may not use every step.
Class: Human Diseases > Drug resistance: antineoplastic

Since the 1940s, antifolates have played a pivotal role in drug treatment of malignant, microbial, parasitic and chronic inflammatory diseases. The molecular basis of the anti-proliferative activity of antifolates relies on inhibition of key enzymes in folate metabolism, which results in disruption of purine and thymidylate biosynthesis, inhibition of DNA replication and cell death. The anti-inflammatory properties of antifolate have been most strongly related to its ability to block the release of pro-inflammatory cytokines such as tumour necrosis factor (TNF)-alpha or interleukin (IL)-1beta. Cells may develop resistance to an antifolate drug by virtue of impaired drug transport into cells, augmented drug export, impaired activation of antifolates through polyglutamylation, augmented hydrolysis of antifolate polyglutamates, increased expression and mutation of target enzymes, and the augmentation of cellular tetrahydrofolate-cofactor pools in cells.

Interactions and regulation (reference wiring, genes placed by orthology):
Key: -> activation, -| inhibition, => induced expression, =| repressed expression, --- binding, -+- dissociation, ..> indirect effect, -/- lost interaction, ... state change.
BGC 945 -| TYMS/127488159 [thyA]
Plevitrexed (INN) -| TYMS/127488159 [thyA]
Talotrexin ammonium (USAN) -| DHFR/100350326 [DHFR]/103350105 [DHFR]
Trimetrexate (USAN/INN) -| DHFR/100350326 [DHFR]/103350105 [DHFR]
CHUK/IKBKB/IKBKG -> NFKB1/RELA (indirect effect)
NFKB1/RELA => TNF; IL1B; IL6

Genes:
100350326: dihydrofolate reductase-like [K00287; EC 1.5.1.3]
DHFR (100359209): dihydrofolate reductase [K00287; EC 1.5.1.3]
103350105: dihydrofolate reductase-like [K00287; EC 1.5.1.3]
MTR (100344428): 5-methyltetrahydrofolate-homocysteine methyltransferase [K00548; EC 2.1.1.13]
TYMS (100347408): thymidylate synthetase [K00560; EC 2.1.1.45]
127488159: LOW QUALITY PROTEIN: thymidylate synthase-like [K00560; EC 2.1.1.45]
SHMT2 (100009293): serine hydroxymethyltransferase 2 [K00600; EC 2.1.2.1]
SHMT1 (100009405): serine hydroxymethyltransferase 1 [K00600; EC 2.1.2.1]
ATIC (100346623): 5-aminoimidazole-4-carboxamide ribonucleotide formyltransferase/IMP cyclohydrolase [K00602; EC 2.1.2.3, 3.5.4.10]
GGH (100350070): gamma-glutamyl hydrolase [K01307; EC 3.4.19.9]
100338790: LOW QUALITY PROTEIN: folylpolyglutamate synthase, mitochondrial-like [K01930; EC 6.3.2.17]
FPGS (100357704): folylpolyglutamate synthase [K01930; EC 6.3.2.17]
NFKB1 (100349426): nuclear factor kappa [K02580]
TNF (100009088): tumor necrosis factor [K03156]
CHUK (100355888): conserved helix-loop-helix ubiquitous kinase [K04467; EC 2.7.11.10]
IL1B (100008990): interleukin 1 beta [K04519]
RELA (127485184): transcription factor p65 isoform X1 [K04735]
IL6 (100008733): interleukin 6 [K05405]
ABCC1 (100345841): ATP binding cassette subfamily [K05665; EC 7.6.2.3]
ABCC2 (100343242): ATP binding cassette subfamily [K05666]
ABCC3 (100008909): ATP binding cassette subfamily [K05667]
ABCC5 (100351084): ATP binding cassette subfamily [K05668]
ABCC4 (100354688): ATP binding cassette subfamily [K05673]
ABCG2 (100008640): ATP-binding cassette sub-family G member 2 [K05681]
100346814: ATP-binding cassette sub-family G member 2-like [K05681]
IKBKB (100356401): inhibitor of nuclear factor kappa [K07209; EC 2.7.11.10]
IKBKG (100328905): inhibitor of nuclear factor kappa [K07210]
GART (100328811): phosphoribosylglycinamide formyltransferase, phosphoribosylglycinamide synthetase, phosphoribosylaminoimidazole synthetase [K11787; EC 6.3.4.13, 2.1.2.2, 6.3.3.1]
100341917: folate receptor beta [K13649]
FOLR1 (100342424): folate receptor alpha isoform X1 [K13649]
SLC19A1 (100337953): solute carrier family 19 (folate transporter), member 1 [K14609]
SLC46A1 (100009317): proton-coupled folate transporter [K14613]
MTHFR (100352874): methylenetetrahydrofolate reductase [K25004; EC 1.5.1.53]

Related pathways:
Purine metabolism; One carbon pool by folate; NF-kappa B signaling pathway; Endocytosis

References:
Gonen N and Assaraf YG. Antifolates in cancer therapy: structure, activity and mechanisms of drug resistance. Drug Resist Updat 15:183-210 (2012) doi:10.1016/j.drup.2012.07.002
Assaraf YG. Molecular basis of antifolate resistance. Cancer Metastasis Rev 26:153-81 (2007) doi:10.1007/s10555-007-9049-z
Municio C et al. Methotrexate selectively targets human proinflammatory macrophages through a thymidylate synthase/p53 axis. Ann Rheum Dis 75:2157-2165 (2016) doi:10.1136/annrheumdis-2015-208736
Wilson PM et al. Standing the test of time: targeting thymidylate biosynthesis in cancer therapy. Nat Rev Clin Oncol 11:282-98 (2014) doi:10.1038/nrclinonc.2014.51
Fotoohi AK and Albertioni F. Mechanisms of antifolate resistance and methotrexate efficacy in leukemia cells. Leuk Lymphoma 49:410-26 (2008) doi:10.1080/10428190701824569
van der Heijden JW et al. Drug Insight: resistance to methotrexate and other disease-modifying antirheumatic drugs--from bench to bedside. Nat Clin Pract Rheumatol 3:26-34 (2007) doi:10.1038/ncprheum0380
Assaraf YG. The role of multidrug resistance efflux transporters in antifolate resistance and folate homeostasis. Drug Resist Updat 9:227-46 (2006) doi:10.1016/j.drup.2006.09.001
Mauritz R. Determinants of antifolate and 5-fluorouracil efficacy Biochemistry
del-Campo LS et al. Cellular and molecular mechanisms of methotrexate resistance in melanoma Intech doi:10.5772/52414
Walling J. From methotrexate to pemetrexed and beyond. A review of the pharmacodynamic and clinical properties of antifolates. Invest New Drugs 24:37-77 (2006) doi:10.1007/s10637-005-4541-1
Desmoulin SK et al. The human proton-coupled folate transporter: Biology and therapeutic applications to cancer. Cancer Biol Ther 13:1355-73 (2012) doi:10.4161/cbt.22020
Cheok MH and Evans WE. Acute lymphoblastic leukaemia: a model for the pharmacogenomics of cancer therapy. Nat Rev Cancer 6:117-29 (2006) doi:10.1038/nrc1800
van der Heijden JW et al. Methotrexate analogues display enhanced inhibition of TNF-alpha production in whole blood from RA patients. Scand J Rheumatol 43:9-16 (2014) doi:10.3109/03009742.2013.797490
Gorlick R et al. Intrinsic and acquired resistance to methotrexate in acute leukemia. N Engl J Med 335:1041-8 (1996) PMID:8793930
Adjei AA. Pharmacology and mechanism of action of pemetrexed. Clin Lung Cancer 5 Suppl 2:S51-5 (2004) doi:10.3816/CLC.2004.s.003
Zhao R and Goldman ID. Resistance to antifolates. Oncogene 22:7431-57 (2003) doi:10.1038/sj.onc.1206946
Mikkelsen TS et al. PharmGKB summary: methotrexate pathway. Pharmacogenet Genomics 21:679-86 (2011) doi:10.1097/FPC.0b013e328343dd93
Blits M et al. Methotrexate normalizes up-regulated folate pathway genes in rheumatoid arthritis. Arthritis Rheum 65:2791-802 (2013) doi:10.1002/art.38094
Majumdar S and Aggarwal BB. Methotrexate suppresses NF-kappaB activation through inhibition of IkappaBalpha phosphorylation and degradation. J Immunol 167:2911-20 (2001) doi:10.4049/jimmunol.167.5.2911
